TRNA-queuosine biosynthesis in Amphibacillus marinus

Class: tRNA modification. Proteins placed by automatic annotation (unreviewed entries).

Member: preQ1 synthase (EC 1.7.1.13). Genes: queF (SAMN04488134_104167, A0A1H8MI82)
  7-aminomethyl-7-carbaguanine + 2 NADP(+) = 7-cyano-7-carbaguanine + 2 NADPH + 3 H(+) [RHEA:13409]
Member: tRNA-guanosine(34) preQ1 transglycosylase (EC 2.4.2.29). Genes: tgt (SAMN04488134_106164, A0A1H8P0A7)
  7-aminomethyl-7-carbaguanine + guanosine(34) in tRNA = 7-aminomethyl-7-carbaguanosine(34) in tRNA + guanine [RHEA:24104]
Member: S-adenosylmethionine:tRNA ribosyltransferase-isomerase (EC 2.4.99.17). Genes: queA (SAMN04488134_106165, A0A1H8P0D8)
  7-aminomethyl-7-carbaguanosine(34) in tRNA + S-adenosyl-L-methionine = epoxyqueuosine(34) in tRNA + adenine + L-methionine + 2 H(+) [RHEA:32155]
